Phosphonate and phosphinate metabolism - Sinorhizobium terangae
KEGG pathway steg00440
Organism: Sinorhizobium terangae (Prokaryotes > Bacteria > Alphaproteobacteria > Sinorhizobium)
Projected from a reference pathway through KEGG orthologs, so not all of it need apply to this organism.
Class: Metabolism > Metabolism of other amino acids

[Reactions]
- Phosphoenolpyruvate <=> 3-Phosphonopyruvate (R00661, EC 5.4.2.9). Catalysed by phosphoenolpyruvate phosphomutase: aepX (QA637_30210).
- Methylphosphonate => alpha-D-Ribose 1-methylphosphonate 5-triphosphate. ATP + Methylphosphonate <=> alpha-D-Ribose 1-methylphosphonate 5-triphosphate + Adenine (R10185, EC 2.7.8.37). Catalysed by alpha-D-ribose 1-methylphosphonate 5-triphosphate synthase subunit PhnL: phnL (QA637_27430); alpha-D-ribose 1-methylphosphonate 5-triphosphate synthase subunit PhnI: QA637_27415; alpha-D-ribose 1-methylphosphonate 5-triphosphate synthase subunit PhnH: phnH (QA637_27410); alpha-D-ribose 1-methylphosphonate 5-triphosphate synthase subunit PhnG: phnG (QA637_27405).
- alpha-D-Ribose 1-methylphosphonate 5-triphosphate => alpha-D-Ribose 1-methylphosphonate 5-phosphate. alpha-D-Ribose 1-methylphosphonate 5-triphosphate + H2O <=> alpha-D-Ribose 1-methylphosphonate 5-phosphate + Diphosphate (R10186, EC 3.6.1.63). Catalysed by alpha-D-ribose 1-methylphosphonate 5-triphosphate diphosphatase: QA637_24440.
- alpha-D-Ribose 1-methylphosphonate 5-phosphate => Methane + alpha-D-Ribose 1,2-cyclic phosphate 5-phosphate. alpha-D-Ribose 1-methylphosphonate 5-phosphate + S-Adenosyl-L-methionine + Reduced acceptor <=> alpha-D-Ribose 1,2-cyclic phosphate 5-phosphate + Methane + L-Methionine + 5'-Deoxyadenosine + Acceptor (R10204, EC 4.7.1.1). Catalysed by alpha-D-ribose 1-methylphosphonate 5-phosphate C-P lyase: QA637_27420.
- alpha-D-Ribose 1,2-cyclic phosphate 5-phosphate => D-Ribose 1,5-bisphosphate. alpha-D-Ribose 1,2-cyclic phosphate 5-phosphate + H2O <=> D-Ribose 1,5-bisphosphate (R10205, EC 3.1.4.55). Catalysed by phosphoribosyl 1,2-cyclic phosphate phosphodiesterase: QA637_06635.
